Organism: Sneathiella litorea. Proteins placed by automatic annotation (unreviewed entries).

Sub-pathway: lipid IV(A) from (3R)-3-hydroxytetradecanoyl-[acyl-carrier-protein] and UDP-N-acetyl-alpha-D-glucosamine
Step 1 of 6: acyl-[acyl-carrier-protein]--UDP-N-acetylglucosamine O-acyltransferase (EC 2.3.1.129). Genes: lpxA (GQE98_07505, A0A6L8W5X2)
  a (3R)-hydroxyacyl-[ACP] + UDP-N-acetyl-alpha-D-glucosamine = a UDP-3-O-[(3R)-3-hydroxyacyl]-N-acetyl-alpha-D-glucosamine + holo-[ACP] [RHEA:67812]
Step 2 of 6: UDP-3-O-acyl-N-acetylglucosamine deacetylase (EC 3.5.1.108). Genes: lpxC (GQE98_11575, A0A6L8W820)
  a UDP-3-O-[(3R)-3-hydroxyacyl]-N-acetyl-alpha-D-glucosamine + H2O = a UDP-3-O-[(3R)-3-hydroxyacyl]-alpha-D-glucosamine + acetate [RHEA:67816]
Step 6 of 6: tetraacyldisaccharide 4'-kinase (EC 2.7.1.130). Genes: lpxK (GQE98_10910, A0A6L8W9F9)
  a lipid A disaccharide + ATP = a lipid IVA + ADP + H(+) [RHEA:67840]

Pathway: lipid IV(A) biosynthesis (glycolipid biosynthesis) in Sneathiella litorea.
